Fatty acid biosynthesis in Thermus thermophilus HB8

Class: Lipid metabolism. Proteins placed by automatic annotation (unreviewed entries).

Member: beta-ketoacyl-[acyl-carrier-protein] synthase III (EC 2.3.1.180). Genes: fabH (TTHA0417, Q5SL76)
  malonyl-[ACP] + acetyl-CoA + H(+) = 3-oxobutanoyl-[ACP] + CO2 + CoA [RHEA:12080]
Member: 3-oxoacyl-[acyl-carrier-protein] reductase (EC 1.1.1.100). Genes: TTHA0415 (Q5SL78)
  a (3R)-hydroxyacyl-[ACP] + NADP(+) = a 3-oxoacyl-[ACP] + NADPH + H(+) [RHEA:17397]
Member: beta-ketoacyl-[acyl-carrier-protein] synthase I (EC 2.3.1.41); beta-ketoacyl-[acyl-carrier-protein] synthase II (EC 2.3.1.179). Genes: TTHA0413 (Q5SL80)
  a fatty acyl-[ACP] + malonyl-[ACP] + H(+) = a 3-oxoacyl-[ACP] + holo-[ACP] + CO2 [RHEA:22836]
  (9Z)-hexadecenoyl-[ACP] + malonyl-[ACP] + H(+) = 3-oxo-(11Z)-octadecenoyl-[ACP] + holo-[ACP] + CO2 [RHEA:55040]
Other members. Genes: TTHA1124 (Q5SJ90)
